Polypeptide chain elongation in Sunxiuqinia elliptica

Class: Protein biosynthesis. Proteins placed by automatic annotation (unreviewed entries).

Other members. Genes: efp (SAMN05216283_101876, A0A1I2D0B4)
